FMN biosynthesis in Formosimonas limnophila

Class: Cofactor biosynthesis. Proteins placed by automatic annotation (unreviewed entries).

Sub-pathway: FMN from riboflavin (ATP route)
Step 1 of 1: riboflavin kinase (EC 2.7.1.26); FAD synthase (EC 2.7.7.2). Genes: ribF (GCM10009007_14770, A0A8J3CI50)
  riboflavin + ATP = FMN + ADP + H(+) [RHEA:14357]
  FMN + ATP + H(+) = FAD + diphosphate [RHEA:17237]
